# Butanoate metabolism - Berryella intestinalis
KEGG pathway cbac00650
Organism: Berryella intestinalis (Prokaryotes > Bacteria > Actinomycetota > Berryella)
The steps and any description are KEGG's general ones. This genome's genes are matched to them by orthology.
Only part of this genome's gene assignments is listed here.
Class: Metabolism > Carbohydrate metabolism

## Reactions
Pyruvate => (S)-2-Acetolactate. (S)-2-Acetolactate + CO2 <=> 2 Pyruvate (R00226, EC 2.2.1.6). Catalysed by acetolactate synthase I/II/III large subunit: JI75_04225; acetolactate synthase I/III small subunit: JI75_04220.
Pyruvate => Acetyl-CoA. 2 Reduced ferredoxin + Acetyl-CoA + CO2 + 2 H+ <=> 2 Oxidized ferredoxin + Pyruvate + CoA (R01196, EC 1.2.7.1). Catalysed by pyruvate-ferredoxin/flavodoxin oxidoreductase: JI75_06520.
